N-acetylneuraminate degradation in Faecalibacterium prausnitzii L2-6

Class: Amino-sugar metabolism. Proteins placed by automatic annotation (unreviewed entries).

Sub-pathway: D-fructose 6-phosphate from N-acetylneuraminate
Step 3 of 5: N-acylglucosamine-6-phosphate 2-epimerase (EC 5.1.3.9). Genes: nanE (FP2_10530, D4K510)
  an N-acyl-D-glucosamine 6-phosphate = an N-acyl-D-mannosamine 6-phosphate [RHEA:23932]
Step 5 of 5: glucosamine-6-phosphate deaminase (EC 3.5.99.6). Genes: nagB (FP2_30850, D4K232)
  alpha-D-glucosamine 6-phosphate + H2O = beta-D-fructose 6-phosphate + NH4(+) [RHEA:12172]
